Organism: Mycolicibacterium canariasense. Proteins placed by automatic annotation (unreviewed entries).

Member: glucosamine-1-phosphate N-acetyltransferase (EC 2.3.1.157); UDP-N-acetylglucosamine diphosphorylase (EC 2.7.7.23). Genes: glmU (RMCC_0437, A0A100W8G0)
  alpha-D-glucosamine 1-phosphate + acetyl-CoA = N-acetyl-alpha-D-glucosamine 1-phosphate + CoA + H(+) [RHEA:13725]
  N-acetyl-alpha-D-glucosamine 1-phosphate + UTP + H(+) = UDP-N-acetyl-alpha-D-glucosamine + diphosphate [RHEA:13509]

Pathway: LPS lipid A biosynthesis (bacterial outer membrane biogenesis) in Mycolicibacterium canariasense.
